MapMan bin: Vesicle trafficking > ER export trafficking > protein cargo receptor activities > P24 GPI-anchor protein cargo receptor complex
Species: Sequoiadendron giganteum
Database: MapMan bin assignment (PLAZA 5.0)
Identifier: 22.1.2.1
Parent bin: Vesicle trafficking > ER export trafficking > protein cargo receptor activities
Child terms with annotated genes: Vesicle trafficking > ER export trafficking > protein cargo receptor activities > P24 GPI-anchor protein cargo receptor complex > component p24-beta (3); Vesicle trafficking > ER export trafficking > protein cargo receptor activities > P24 GPI-anchor protein cargo receptor complex > component p24-delta (3)

Vesicle trafficking > ER export trafficking > protein cargo receptor activities > P24 GPI-anchor protein cargo receptor complex > component p24-beta (3):
SEGI_04097, SEGI_11762, SEGI_36187

Vesicle trafficking > ER export trafficking > protein cargo receptor activities > P24 GPI-anchor protein cargo receptor complex > component p24-delta (3):
SEGI_08127, SEGI_18710, SEGI_24677
